Carbohydrate-active enzymes of one genome, by CAZy family (locus or protein name [GenBank protein]).
Glycoside Hydrolases (GH) in 10 proteins; GlycosylTransferases (GT) in 10 proteins; Carbohydrate Esterases (CE) in 3 proteins; Carbohydrate-Binding Modules (CBM) in 8 proteins

GH2
  RJG79_07405 [XMB85247.1]
GH13
  RJG79_03870 (fragment) [XMB86942.1]
  RJG79_03915 [XMB86950.1]
  RJG79_03905 [XMB86948.1]
  RJG79_03695 [XMB86911.1]
GH63
  RJG79_07415 [XMB85249.1]
GT2
  RJG79_10010 [XMB85733.1]
GT4
  RJG79_10020 [XMB85735.1]
  RJG79_10040 [XMB85739.1]
  RJG79_10000 [XMB85731.1]
  RJG79_05160 (PelF) [XMB87191.1]
GT28
  RJG79_06700 [XMB85108.1]
GT35
  RJG79_03865 [XMB86941.1]
GT51
  RJG79_06120 [XMB87372.1]
  RJG79_02625 [XMB86701.1]
GT119
  RJG79_06705 (FtsW) [XMB85109.1]
CE4
  RJG79_09835 (PdaA) [XMB85699.1]
  RJG79_06110 [XMB87370.1]
CE9
  RJG79_04755 (NagA) [XMB87111.1]
CBM34+GH13
  RJG79_11425 [XMB85997.1]
CBM41+CBM48+GH13
  RJG79_03910 (PulA) [XMB86949.1]
CBM48+GH13
  RJG79_03850 (PulA) (fragment) [XMB86939.1]
CBM50+CBM50
  RJG79_06320 [XMB87410.1]
CBM50+CBM50+CBM50
  RJG79_09610 [XMB85655.1]
CBM50+CBM50+CBM50+CBM50+CBM50+CBM50
  RJG79_11970 (SpoiiD) [XMB86099.1]
CBM50+CBM50+GH18
  RJG79_11965 [XMB86098.1]

Together, these records describe Mycoplasmatota bacterium WC44.